Membrane Lipid Metabolism in Marinomonas mediterranea MMB 1
Subsystem of EMBL GEMs Marinomonas mediterranea MMB 1, a genome-scale metabolic model of Marinomonas mediterranea MMB 1. It holds 43 reactions and 27 genes.
The model file names no subsystems; reactions are grouped by the subsystem or pathway that their identifiers have in BiGG, VMH, KEGG or MetaCyc, so a group may be only a fragment of its pathway.

- Butanoyl-CoA + FAD <=> Crotonoyl-CoA + FADH2 in the cytosol. Acyl-CoA dehydrogenase (butanoyl-CoA) (EC 1.3.99.3), encoded by WP_013662032.1 or WP_013662066.1.
- (S)-3-Hydroxybutanoyl-CoA <=> Crotonoyl-CoA + H2O in the cytosol. 3-hydroxyacyl-CoA dehydratase (3-hydroxybutanoyl-CoA) (EC 4.2.1.55), encoded by WP_013661738.1 or WP_013662024.1.
- FAD + Hexanoyl-CoA (n-C6:0CoA) <=> FADH2 + Trans-Hex-2-enoyl-CoA in the cytosol. Acyl-CoA dehydrogenase (hexanoyl-CoA) (EC 1.3.99.3), encoded by WP_013662032.1 or WP_013662066.1.
- (S)-3-Hydroxyhexanoyl-CoA <=> H2O + Trans-Hex-2-enoyl-CoA in the cytosol. 3-hydroxyacyl-CoA dehydratase (3-hydroxyhexanoyl-CoA) (EC 4.2.1.74), encoded by WP_013661738.1 or WP_013662024.1 or WP_013662029.1.
- FAD + Octanoyl-CoA (n-C8:0CoA) <=> FADH2 + Trans-Oct-2-enoyl-CoA in the cytosol. Acyl-CoA dehydrogenase (octanoyl-CoA) (EC 1.3.99.3), encoded by WP_013662032.1.
- (S)-3-Hydroxyoctanoyl-CoA <=> H2O + Trans-Oct-2-enoyl-CoA in the cytosol. 3-hydroxyacyl-CoA dehydratase (3-hydroxyoctanoyl-CoA) (EC 4.2.1.74), encoded by WP_013661738.1 or WP_013662024.1 or WP_013662029.1.
- Dodecanoyl-CoA (n-C12:0CoA) + FAD => Trans-Dodec-2-enoyl-CoA + FADH2 in the cytosol. Acyl-CoA dehydrogenase (dodecanoyl-CoA) (EC 1.3.99.3), encoded by WP_013662032.1.
- (S)-3-Hydroxydodecanoyl-CoA <=> Trans-Dodec-2-enoyl-CoA + H2O in the cytosol. 3-hydroxyacyl-CoA dehydratase (3-hydroxydodecanoyl-CoA) (EC 4.2.1.74), encoded by WP_013661738.1 or WP_013662024.1.
- FAD + Tetradecanoyl-CoA (n-C14:0CoA) <=> FADH2 + Trans-Tetradec-2-enoyl-CoA in the cytosol. Acyl-CoA dehydrogenase (tetradecanoyl-CoA) (EC 1.3.99.3), encoded by WP_013662032.1.
- Tetradecenoyl-CoA (n-C14:1CoA) <=> Trans-Tetradec-2-enoyl-CoA in the cytosol. 3-cis-2-trans-enoyl-CoA isomerase (EC 5.3.3.8), encoded by WP_013660282.1 or WP_013661738.1.
- (S)-3-Hydroxytetradecanoyl-CoA <=> H2O + Trans-Tetradec-2-enoyl-CoA in the cytosol. 3-hydroxyacyl-CoA dehydratase (3-hydroxytetradecanoyl-CoA) (EC 4.2.1.74), encoded by WP_013661738.1 or WP_013662024.1 or WP_013662029.1.
- FAD + Stearoyl-CoA (n-C18:0CoA) <=> FADH2 + Trans-Octadec-2-enoyl-CoA in the cytosol. Acyl-CoA dehydrogenase (octadecanoyl-CoA), encoded by WP_013662032.1.
- Octadecenoyl-CoA (n-C18:1CoA) <=> Trans-Octadec-2-enoyl-CoA in the cytosol. 3-cis-2-trans-enoyl-CoA isomerase (EC 5.3.3.8), encoded by WP_013660282.1 or WP_013661738.1.
- (S)-3-Hydroxyoctadecanoyl-CoA <=> H2O + Trans-Octadec-2-enoyl-CoA in the cytosol. 3-hydroxyacyl-CoA dehydratase (3-hydroxyoctadecanoyl-CoA) (EC 4.2.1.134), encoded by WP_013661738.1.
- Hexadecenoyl-CoA (n-C16:1CoA) <=> Trans-Hexadec-2-enoyl-CoA in the cytosol. 3-cis-2-trans-enoyl-CoA isomerase (EC 5.3.3.8), encoded by WP_013660282.1 or WP_013661738.1.
- FAD + Palmitoyl-CoA (n-C16:0CoA) <=> FADH2 + Trans-Hexadec-2-enoyl-CoA in the cytosol. Acyl-CoA dehydrogenase (hexadecanoyl-CoA) (EC 1.3.99.3), encoded by WP_013662032.1.
- (S)-3-Hydroxyhexadecanoyl-CoA <=> H2O + Trans-Hexadec-2-enoyl-CoA in the cytosol. 3-hydroxyacyl-CoA dehydratase (3-hydroxyhexadecanoyl-CoA) (EC 4.2.1.74), encoded by WP_013661738.1 or WP_013662024.1 or WP_013662029.1.
- (S)-3-Hydroxydecanoyl-CoA <=> Trans-Dec-2-enoyl-CoA + H2O in the cytosol. 3-hydroxyacyl-CoA dehydratase (3-hydroxydecanoyl-CoA) (EC 4.2.1.74), encoded by WP_013661738.1 or WP_013662024.1 or WP_013662029.1.
- Decanoyl-CoA (n-C10:0CoA) + FAD <=> Trans-Dec-2-enoyl-CoA + FADH2 in the cytosol. Acyl-CoA dehydrogenase (decanoyl-CoA) (EC 1.3.99.3), encoded by WP_013662032.1.
- (S)-3-Hydroxybutanoyl-CoA + NAD+ => Acetoacetyl-CoA + H+ + NADH in the cytosol. 3-hydroxyacyl-CoA dehydrogenase (acetoacetyl-CoA) (EC 1.1.1.35), encoded by WP_013660282.1 or WP_013661737.1 or WP_013662024.1.
- 2 Acetyl-CoA <=> Acetoacetyl-CoA + CoA in the cytosol. Acetyl-CoA C-acetyltransferase (EC 2.3.1.9), encoded by WP_013659638.1 or WP_013661739.1 or WP_013662023.1 or WP_013662750.1.
- Acetoacetyl-CoA + CoA => 2 Acetyl-CoA in the cytosol. 3-ketoacyl-CoA thiolase (EC 2.3.1.9), encoded by WP_013662023.1.
- Acetyl-CoA + Butanoyl-CoA <=> 3-Oxohexanoyl-CoA + CoA in the cytosol. Acetyl-CoA C-acyltransferase (butanoyl-CoA) (r) (EC 2.3.1.9), encoded by WP_013661739.1 or WP_013662023.1 or WP_041647834.1.
- Acetyl-CoA + Hexanoyl-CoA (n-C6:0CoA) <=> 3-Oxooctanoyl-CoA + CoA in the cytosol. Acetyl-CoA C-acyltransferase (hexanoyl-CoA) (r) (EC 2.3.1.9), encoded by WP_013661739.1 or WP_013662023.1 or WP_041647834.1.
- Acetyl-CoA + Octanoyl-CoA (n-C8:0CoA) <=> 3-Oxodecanoyl-CoA + CoA in the cytosol. Acetyl-CoA C-acyltransferase (octanoyl-CoA) (r) (EC 2.3.1.9), encoded by WP_013661739.1 or WP_013662023.1 or WP_041647834.1.
- Acetyl-CoA + Dodecanoyl-CoA (n-C12:0CoA) <=> 3-Oxotetradecanoyl-CoA + CoA in the cytosol. Acetyl-CoA C-acyltransferase (dodecanoyl-CoA) (r) (EC 2.3.1.9), encoded by WP_013661739.1 or WP_013662023.1.
- Acetyl-CoA + Tetradecanoyl-CoA (n-C14:0CoA) <=> 3-Oxohexadecanoyl-CoA + CoA in the cytosol. Acetyl-CoA C-acyltransferase (tetradecanoyl-CoA) (r) (EC 2.3.1.9), encoded by WP_013661739.1 or WP_013662023.1 or WP_041647834.1.
- 3-Oxooctadecanoyl-CoA + CoA <=> Acetyl-CoA + Palmitoyl-CoA (n-C16:0CoA) in the cytosol. Acetyl-CoA acyltransferase (hexadecanoyl-CoA), (r), encoded by WP_013661739.1 or WP_013662023.1.
- Acetyl-CoA + ATP + Bicarbonate => ADP + H+ + Malonyl-CoA + Phosphate in the cytosol. Acetyl-CoA carboxylase (EC 6.4.1.2), encoded by WP_013660340.1 and WP_013661228.1 and WP_013662208.1 and WP_013662209.1.
- Acyl carrier protein + Malonyl-CoA <=> CoA + Malonyl-[acyl-carrier protein] in the cytosol. Malonyl-CoA-ACP transacylase (EC 2.3.1.86), encoded by WP_013661161.1 or (WP_013661161.1 and WP_013661163.1).
- Acetyl-ACP + H+ + Malonyl-[acyl-carrier protein] => Acyl carrier protein + Acetoacetyl-ACP + CO2 in the cytosol. Beta-ketoacyl-ACP synthase (EC 2.3.1.86), encoded by WP_013659237.1 or WP_013659395.1 or WP_013659494.1 or WP_013661164.1 or (WP_013659237.1 and WP_013659395.1).
- Acyl carrier protein + Acetyl-CoA <=> Acetyl-ACP + CoA in the cytosol. Acetyl-CoA ACP transacylase (EC 2.3.1.86), encoded by WP_013659237.1 or WP_013659395.1 or WP_013659494.1 or (WP_013661163.1 and WP_013661197.1).
- Acetyl-CoA + H+ + Malonyl-[acyl-carrier protein] => Acetoacetyl-ACP + CO2 + CoA in the cytosol. Beta-ketoacyl-ACP synthase (2) (EC 2.3.1.180), encoded by WP_013659237.1 or WP_013659395.1 or WP_013661197.1 or (WP_013659237.1 and WP_013659395.1).
- Dodecanoyl-ACP (n-C12:0ACP) + 2 H+ + Malonyl-[acyl-carrier protein] + NADPH => (R)-3-Hydroxytetradecanoyl-[acyl-carrier protein] + Acyl carrier protein + CO2 + NADP+ in the cytosol. 3-hydroxy-myristoyl-ACP synthesis, encoded by (WP_013661162.1 and WP_013661164.1) or (WP_013659237.1 and WP_013659395.1 and WP_013660819.1) or (WP_013659237.1 and WP_013659395.1 and WP_013660840.1) or (WP_013659237.1 and WP_013659395.1 and WP_013662982.1).
- H+ + Malonyl-[acyl-carrier protein] => Acetyl-ACP + CO2 in the cytosol. Malonyl-ACP decarboxylase (EC 4.1.1.87), encoded by WP_013659237.1 or WP_013659395.1 or WP_013659494.1.
- (S)-3-Hydroxyhexanoyl-CoA + NAD+ => 3-Oxohexanoyl-CoA + H+ + NADH in the cytosol. 3-hydroxyacyl-CoA dehydrogenase (3-oxohexanoyl-CoA) (EC 1.1.1.35), encoded by WP_013660282.1 or WP_013661737.1 or WP_013662024.1.
- (S)-3-Hydroxyoctanoyl-CoA + NAD+ => 3-Oxooctanoyl-CoA + H+ + NADH in the cytosol. 3-hydroxyacyl-CoA dehydrogenase (3-oxooctanoyl-CoA) (EC 1.1.1.35), encoded by WP_013660282.1 or WP_013661737.1 or WP_013662024.1.
- (S)-3-Hydroxydecanoyl-CoA + NAD+ => 3-Oxodecanoyl-CoA + H+ + NADH in the cytosol. 3-hydroxyacyl-CoA dehydrogenase (3-oxodecanoyl-CoA) (EC 1.1.1.35), encoded by WP_013660282.1 or WP_013661737.1 or WP_013662024.1.
- (S)-3-Hydroxydodecanoyl-CoA + NAD+ => 3-Oxododecanoyl-CoA + H+ + NADH in the cytosol. 3-hydroxyacyl-CoA dehydrogenase (3-oxododecanoyl-CoA) (EC 1.1.1.35), encoded by WP_013660282.1 or WP_013661737.1 or WP_013662024.1.
- 3-Oxododecanoyl-CoA + CoA => Acetyl-CoA + Decanoyl-CoA (n-C10:0CoA) in the cytosol. Acetyl-CoA C-acyltransferase (decanoyl-CoA) (r) (EC 2.3.1.9), encoded by WP_013661739.1 or WP_013662023.1.
- (S)-3-Hydroxytetradecanoyl-CoA + NAD+ => 3-Oxotetradecanoyl-CoA + H+ + NADH in the cytosol. 3-hydroxyacyl-CoA dehydrogenase (3-oxotetradecanoyl-CoA) (EC 1.1.1.35), encoded by WP_013660282.1 or WP_013661737.1 or WP_013662024.1.
- (S)-3-Hydroxyhexadecanoyl-CoA + NAD+ => 3-Oxohexadecanoyl-CoA + H+ + NADH in the cytosol. 3-hydroxyacyl-CoA dehydrogenase (3-oxohexadecanoyl-CoA) (EC 1.1.1.35), encoded by WP_013660282.1 or WP_013661737.1 or WP_013662024.1.
- (S)-3-Hydroxyoctadecanoyl-CoA + NAD+ => 3-Oxooctadecanoyl-CoA + H+ + NADH in the cytosol. 3-hydroxyacyl-CoA dehydrogenase (3-oxooctadecanoyl-CoA) (EC 1.1.1.35), encoded by WP_013660282.1.

Genes: WP_013659638.1, WP_013661739.1, WP_013662023.1, WP_013662750.1, WP_041647834.1, WP_013660340.1, WP_013661228.1, WP_013662208.1, WP_013662209.1, WP_013662032.1, WP_013662066.1, WP_013659237.1, WP_013659395.1, WP_013659494.1, WP_013661163.1, WP_013661197.1, WP_013660282.1, WP_013661738.1, WP_013662024.1, WP_013662029.1, WP_013661737.1, WP_013661164.1, WP_013661162.1, WP_013660819.1, WP_013660840.1, WP_013662982.1, WP_013661161.1